Organism: Himantopus himantopus. Proteins placed by automatic annotation (unreviewed entries).

Member: 3-hydroxyisobutyryl-CoA hydrolase (EC 3.1.2.4). Genes: Hibch (HIMHIM_R09241, A0A7L1LA39)
  3-hydroxy-2-methylpropanoyl-CoA + H2O = 3-hydroxy-2-methylpropanoate + CoA + H(+) [RHEA:20888]

Pathway: L-valine degradation (amino-acid degradation) in Himantopus himantopus.
